Isopentenyl diphosphate biosynthesis via DXP pathway in Catenovulum agarivorans DS-2

Class: Isoprenoid biosynthesis. Proteins placed by automatic annotation (unreviewed entries).

Sub-pathway: isopentenyl diphosphate from 1-deoxy-D-xylulose 5-phosphate
Step 1 of 6: 1-deoxy-D-xylulose-5-phosphate reductoisomerase (EC 1.1.1.267). Genes: dxr (DS2_04040, W7QTZ5)
  2-C-methyl-D-erythritol 4-phosphate + NADP(+) = 1-deoxy-D-xylulose 5-phosphate + NADPH + H(+) [RHEA:13717]
Step 2 of 6: 2-C-methyl-D-erythritol 4-phosphate cytidylyltransferase (EC 2.7.7.60). Genes: ispD (DS2_16349, W7Q9L8)
  2-C-methyl-D-erythritol 4-phosphate + CTP + H(+) = 4-CDP-2-C-methyl-D-erythritol + diphosphate [RHEA:13429]
Step 3 of 6: 4-(cytidine 5'-diphospho)-2-C-methyl-D-erythritol kinase (EC 2.7.1.148). Genes: ipk (DS2_00860, W7QT66)
  4-CDP-2-C-methyl-D-erythritol + ATP = 4-CDP-2-C-methyl-D-erythritol 2-phosphate + ADP + H(+) [RHEA:18437]
Step 4 of 6: 2-C-methyl-D-erythritol 2,4-cyclodiphosphate synthase (EC 4.6.1.12). Genes: ispF (DS2_16354, W7QIA8)
  4-CDP-2-C-methyl-D-erythritol 2-phosphate = 2-C-methyl-D-erythritol 2,4-cyclic diphosphate + CMP [RHEA:23864]
Step 5 of 6: (E)-4-hydroxy-3-methylbut-2-enyl-diphosphate synthase (flavodoxin) (EC 1.17.7.3). Genes: ispG (DS2_01465, W7QX92)
  (2E)-4-hydroxy-3-methylbut-2-enyl diphosphate + oxidized [flavodoxin] + H2O + 2 H(+) = 2-C-methyl-D-erythritol 2,4-cyclic diphosphate + reduced [flavodoxin] [RHEA:43604]
Step 6 of 6: 4-hydroxy-3-methylbut-2-enyl diphosphate reductase (EC 1.17.7.4). Genes: ispH (DS2_14569, W7QAG5)
  isopentenyl diphosphate + 2 oxidized [2Fe-2S]-[ferredoxin] + H2O = (2E)-4-hydroxy-3-methylbut-2-enyl diphosphate + 2 reduced [2Fe-2S]-[ferredoxin] + 2 H(+) [RHEA:24488]
  dimethylallyl diphosphate + 2 oxidized [2Fe-2S]-[ferredoxin] + H2O = (2E)-4-hydroxy-3-methylbut-2-enyl diphosphate + 2 reduced [2Fe-2S]-[ferredoxin] + 2 H(+) [RHEA:24825]
